Dafachronic acid biosynthesis in Drosophila hydei

Class: Steroid hormone biosynthesis. Proteins placed by automatic annotation (unreviewed entries).

Member: cholesterol 7-desaturase (EC 1.14.19.21). Genes: LOC111598510 (A0A6J1LZG1)
  cholesterol + NADPH + O2 + H(+) = 7-dehydrocholesterol + NADP(+) + 2 H2O [RHEA:45024]
  cholesterol + NADH + O2 + H(+) = 7-dehydrocholesterol + NAD(+) + 2 H2O [RHEA:51644]
